Organism: Cyanidioschyzon merolae
Source: MapMan bin assignment (Mercator4 X4, Ensembl Plants 39)

Component (1):
- CYME_CMB035C (probable double-strand break repair protein MRE11)

Component (1):
- CYME_CMQ187C (DNA repair protein RAD50)

MapMan bin: DNA damage response > DNA repair mechanisms > homologous recombination repair (HR) > DNA resection MRE11-RAD50-NBS1 (MRN) complex
Identifier: 14.5.6.1
Parent bin: DNA damage response > DNA repair mechanisms > homologous recombination repair (HR)
Child terms with annotated genes: DNA damage response > DNA repair mechanisms > homologous recombination repair (HR) > DNA resection MRE11-RAD50-NBS1 (MRN) complex > MRE11 component (1); DNA damage response > DNA repair mechanisms > homologous recombination repair (HR) > DNA resection MRE11-RAD50-NBS1 (MRN) complex > RAD50 component (1)
